GEM: predicted functional interactions
Reactome functional interaction network. Organism: Homo sapiens.

GEM has a predicted functional interaction (classifier score) with YWHAZ (0.91).